Path2Models BMID000000141089: Carbon fixation in photosynthetic organisms
Organism: Pyrobaculum neutrophilum (strain DSM 2338 / JCM 9278 / V24Sta)
16 reactions and 11 genes.
The model assigns no subsystems; reactions are grouped by the KEGG pathway of their KEGG reaction, so a group may be only a fragment of its pathway. Arrows are two-way because the pipeline did not curate directions.

reaction | equation | compartment | EC | gene rule | PMID
MNXR2184_i: D-fructose-1,6-bisphosphate D-glyceraldehyde-3-phosphate-lyase (glycerone-phosphate-forming) | D-fructofuranose 1,6-bisphosphate(4-) ⇌ D-glyceraldehyde 3-phosphate + glycerone phosphate | intracellular | 4.1.2.13 | fbp | -
MNXR5115_i: D-glyceraldehyde-3-phosphate aldose-ketose-isomerase | glycerone phosphate ⇌ D-glyceraldehyde 3-phosphate | intracellular | 5.3.1.1 | tpiA | -
MNXR2549_i: D-glyceraldehyde-3-phosphate:NAD+ oxidoreductase (phosphorylating) | H(+) + NADH(2-) + 3-phosphonato-D-glyceroyl phosphate(4-) ⇌ D-glyceraldehyde 3-phosphate + NAD(+) + phosphate | intracellular | 1.2.1.12, 1.2.1.13, 1.2.1.59 | TNEU_RS03650 | -
MNXR2550_i: D-glyceraldehyde-3-phosphate:NADP+ oxidoreductase (phosphorylating) | H(+) + 3-phosphonato-D-glyceroyl phosphate(4-) + NADPH ⇌ NADP(+) + D-glyceraldehyde 3-phosphate + phosphate | intracellular | 1.2.1.13, 1.2.1.59 | TNEU_RS03650 | -
MNXR56324_i: Sedoheptulose-7-phosphate:D-glyceraldehyde-3-phosphate glycolaldehyde transferase | sedoheptulose 7-phosphate(2-) + D-glyceraldehyde 3-phosphate ⇌ D-xylulose 5-phosphate(2-) + D-ribose 5-phosphate | intracellular | 2.2.1.1 | TNEU_RS03955 or TNEU_RS03960 | -
MNXR55894_i: D-ribose-5-phosphate aldose-ketose-isomerase | D-ribulose 5-phosphate(2-) ⇌ D-ribose 5-phosphate | intracellular | 5.3.1.20, 5.3.1.6 | rpiA | -
MNXR35646_i: D-Fructose 6-phosphate:D-glyceraldehyde-3-phosphate glycolaldehyde transferase | D-xylulose 5-phosphate(2-) + D-erythrose 4-phosphate(2-) ⇌ D-glyceraldehyde 3-phosphate + beta-D-fructofuranose 6-phosphate(2-) | intracellular | 2.2.1.1 | TNEU_RS03955 or TNEU_RS03960 | -
MNXR39683_i: D-Fructose-1,6-bisphosphate 1-phosphohydrolase | H2O + D-fructofuranose 1,6-bisphosphate(4-) ⇌ beta-D-fructofuranose 6-phosphate(2-) + phosphate | intracellular | 3.1.3.11 | fbp | -
MNXR3468_i: (S)-malate:NADP+ oxidoreductase | H(+) + oxaloacetate + NADPH ⇌ NADP(+) + (S)-malate | intracellular | 1.1.1.299, 1.1.1.82 | mdh | -
MNXR3464_i: (S)-malate:NAD+ oxidoreductase | H(+) + NADH(2-) + oxaloacetate ⇌ NAD(+) + (S)-malate | intracellular | 1.1.1.299, 1.1.1.37, 1.1.1.38 | mdh | -
MNXR2186_i: Sedoheptulose 1,7-bisphosphate D-glyceraldehyde-3-phosphate-lyase | D-erythrose 4-phosphate(2-) + glycerone phosphate ⇌ sedoheptulose 1,7-bisphosphate(4-) | intracellular | 4.1.2.-, 4.1.2.13 | fbp | -
MNXR4189_i: ATP:3-phospho-D-glycerate 1-phosphotransferase | 3-phosphonato-D-glyceroyl phosphate(4-) + ADP ⇌ 3-phospho-D-glycerate + ATP | intracellular | 2.7.2.3 | TNEU_RS03655 | -
MNXR32635_i: L-Alanine:2-oxoglutarate aminotransferase | pyruvate + L-glutamate ⇌ 2-oxoglutarate + L-alanine zwitterion | intracellular | 2.6.1.2 | TNEU_RS04060 or TNEU_RS07115 | -
MNXR32641_i: L-Aspartate:2-oxoglutarate aminotransferase | oxaloacetate + L-glutamate ⇌ 2-oxoglutarate + L-aspartate(1-) | intracellular | 2.6.1.1 | TNEU_RS04060 or TNEU_RS07115 | -
MNXR4381_i: phosphate:oxaloacetate carboxy-lyase (adding phosphate;phosphoenolpyruvate-forming) | H(+) + oxaloacetate + phosphate ⇌ CO(2) + H2O + phosphoenolpyruvate | intracellular | 4.1.1.31 | ppcA | -
MNXR4383_i: ATP:oxaloacetate carboxy-lyase (transphosphorylating;phosphoenolpyruvate-forming) | CO(2) + ADP + phosphoenolpyruvate ⇌ ATP + oxaloacetate | intracellular | 4.1.1.49 | ppcA | -

Genes: fbp, tpiA, TNEU_RS03655, TNEU_RS03650, mdh, TNEU_RS03955, TNEU_RS03960, rpiA, TNEU_RS04060, TNEU_RS07115, ppcA